One subsystem of EMBL GEMs Dyadobacter alkalitolerans DSM 23607, a genome-scale metabolic model of Dyadobacter alkalitolerans DSM 23607: 106 reactions and 94 genes.
The model file names no subsystems; reactions are grouped by the subsystem or pathway that their identifiers have in BiGG, VMH, KEGG or MetaCyc, so a group may be only a fragment of its pathway.

- (S)-Propane-1,2-diol [extracellular space] ⇌ (S)-Propane-1,2-diol [cytosol]. S-Propane-1,2-diol facilitated transport, no gene assigned.
- H+ + Nicotinamide adenine dinucleotide - reduced + 2-Dehydro-D-gluconate → D-Gluconate + Nicotinamide adenine dinucleotide in the cytosol. 2-dehydro-D-gluconate reductase (NADH), encoded by WP_026628364.1.
- 5-Dehydro-D-gluconate + H+ + Nicotinamide adenine dinucleotide phosphate - reduced ⇌ D-Gluconate + Nicotinamide adenine dinucleotide phosphate in the cytosol. 5-dehydro-D-gluconate reductase (EC 1.1.1.69), encoded by WP_026630240.1.
- ATP + D-Gluconate → 6-Phospho-D-gluconate + ADP + H+ in the cytosol. Gluconokinase (EC 2.7.1.12), encoded by WP_026630781.1.
- H+ + Nicotinamide adenine dinucleotide phosphate - reduced + 2-Dehydro-D-gluconate → D-Gluconate + Nicotinamide adenine dinucleotide phosphate in the cytosol. 2-dehydro-D-gluconate reductase (NADPH) (EC 1.1.1.215), encoded by WP_026628364.1.
- D-Ribulose 5-phosphate ⇌ D-Arabinose 5-phosphate in the cytosol. Arabinose-5-phosphate isomerase (EC 5.3.1.13), encoded by WP_026632033.1.
- 1,4-alpha-D-glucan → Maltohexaose in the cytosol. Alpha-amylase, encoded by WP_026628962.1.
- Maltose + Maltohexaose → D-Glucose + Maltoheptaose in the cytosol. Amylomaltase (maltohexaose) (EC 2.4.1.25), encoded by WP_026630362.1.
- D-Glucose ⇌ D-Fructose in the cytosol. Xylose isomerase (EC 5.3.1.5), encoded by WP_026630704.1.
- ATP + D-Fructose → ADP + D-Fructose 6-phosphate + H+ in the cytosol. Hexokinase (D-fructose:ATP) (EC 2.7.1.4), encoded by WP_026630382.1 or WP_026631075.1.
- D-Fructose 6-phosphate + H2O → D-Fructose + Phosphate in the cytosol. D-fructose 6-phosphate phosphatase, encoded by WP_026628397.1.
- D-Mannose 6-phosphate ⇌ D-Fructose 6-phosphate in the cytosol. Mannose-6-phosphate isomerase (EC 5.3.1.8), encoded by WP_026629751.1 or WP_026632236.1.
- H2O + Maltoheptaose → D-Glucose + Maltohexaose in the cytosol. Maltodextrin glucosidase (maltoheptaose) (EC 3.2.1.20), encoded by WP_051350098.1 or WP_051350202.1.
- H2O + Maltohexaose → D-Glucose + Maltopentaose in the cytosol. Maltodextrin glucosidase (maltohexaose) (EC 3.2.1.20), encoded by WP_051350098.1 or WP_051350202.1.
- Maltose + Maltopentaose → D-Glucose + Maltohexaose in the cytosol. Amylomaltase (maltopentaose) (EC 2.4.1.25), encoded by WP_026630362.1.
- Maltohexaose → Maltotetraosyltrehalose in the cytosol. Maltooligosyltrehalose synthase (maltohexaose), encoded by WP_026630362.1.
- H2O + Maltotetraosyltrehalose → Maltotetraose + Trehalose in the cytosol. Maltooligosyltrehalose trehalohydrolase (maltotetraosyltrehalose), encoded by WP_026632892.1.
- Maltose + Maltotetraose → D-Glucose + Maltopentaose in the cytosol. Amylomaltase (maltotetraose) (EC 2.4.1.25), encoded by WP_026630362.1.
- H2O + Maltopentaose → D-Glucose + Maltotetraose in the cytosol. Maltodextrin glucosidase (maltopentaose) (EC 3.2.1.74), encoded by WP_051350098.1 or WP_051350202.1.
- H2O + Maltotetraose → D-Glucose + Maltotriose in the cytosol. Maltodextrin glucosidase (maltotetraose), encoded by WP_051350098.1 or WP_051350202.1.
- Maltose + Maltotriose → D-Glucose + Maltotetraose in the cytosol. Amylomaltase (maltotriose) (EC 2.4.1.25), encoded by WP_026630362.1.
- Maltotetraose → Maltosyltrehalose in the cytosol. Maltooligosyltrehalose synthase (maltotetraose), encoded by WP_026630362.1.
- H2O + Maltosyltrehalose → Maltose + Trehalose in the cytosol. Maltooligosyltrehalose trehalohydrolase (maltosyltrehalose), encoded by WP_026632892.1.
- Trehalose ⇌ Maltose in the cytosol. Maltose trehalose isomerase (EC 5.4.99.16), encoded by WP_026630365.1 or WP_084439707.1.
- H2O + Maltotriose → D-Glucose + Maltose in the cytosol. Maltodextrin glucosidase (maltotriose) (EC 3.2.1.20), encoded by WP_051350098.1 or WP_051350202.1.
- Maltopentaose → Maltotriosyltrehalose in the cytosol. Maltooligosyltrehalose synthase (maltopentaose), encoded by WP_026630362.1.
- H2O + Maltotriosyltrehalose → Maltotriose + Trehalose in the cytosol. Maltooligosyltrehalose trehalohydrolase (maltotriosyltrehalose), encoded by WP_026632892.1.
- Maltoheptaose → Maltopentaosyltrehalose in the cytosol. Maltooligosyltrehalose synthase (maltoheptaose), encoded by WP_026630362.1.
- H2O + Maltopentaosyltrehalose → Maltopentaose + Trehalose in the cytosol. Maltooligosyltrehalose trehalohydrolase (maltopentaosyltrehalose), encoded by WP_026632892.1.
- N-acetylmuramate 6-phosphate + H2O → N-Acetyl-D-glucosamine 6-phosphate + D-Lactate in the cytosol. N-acetylmuramate 6-phosphate hydrolase (EC 4.2.1.126), encoded by WP_026631936.1.
- N-Acetyl-D-glucosamine 6-phosphate + H2O → Acetate + D-Glucosamine 6-phosphate in the cytosol. N-acetylglucosamine-6-phosphate deacetylase (EC 3.5.1.25), encoded by WP_026628334.1.
- D-Glucosamine 6-phosphate + H2O → D-Fructose 6-phosphate + Ammonium in the cytosol. Glucosamine-6-phosphate deaminase (EC 3.5.99.6), encoded by WP_026629652.1.
- Butanal + H2O + Nicotinamide adenine dinucleotide → Butyrate (n-C4:0) + 2 H+ + Nicotinamide adenine dinucleotide - reduced in the cytosol. Aldehyde dehydrogenase (butanal, NAD), encoded by WP_026630656.1.
- Butanal + H2O + Ferredoxin (oxidized form 4:2) ⇌ Butyrate (n-C4:0) + 3 H+ + Ferredoxin (reduced form 4:2) in the cytosol. Butyraldehyde:ferredoxin oxidoreductase, no gene assigned.
- (S)-3-Methyl-2-oxopentanoate + Coenzyme A + Ferredoxin (oxidized form 4:2) ⇌ CO2 + H+ + 2-Methylbutanoyl-CoA + Ferredoxin (reduced form 4:2) in the cytosol. 3-methyl-2-oxopentanoate dehydrogenase (ferredoxin), no gene assigned.
- Allantoate + 2 H+ + 2 H2O → CO2 + 2 Ammonium + (-)-Ureidoglycolate in the cytosol. Allantoate amidohydrolase (EC 3.5.3.9), encoded by WP_026628393.1.
- D-Altronate → 2-Dehydro-3-deoxy-D-gluconate + H2O in the cytosol. Altronate hydrolase (EC 4.2.1.7), encoded by WP_026631651.1.
- 2-Dehydro-3-deoxy-D-gluconate + ATP → 2-Dehydro-3-deoxy-D-gluconate 6-phosphate + ADP + H+ in the cytosol. 2-dehydro-3-deoxygluconokinase (EC 2.7.1.45), encoded by WP_026629336.1.
- D Arabinose ⇌ D-Ribulose in the cytosol. L-fucose isomerase (EC 5.3.1.3), encoded by WP_026628516.1.
- L-Arabinose ⇌ L-Ribulose in the cytosol. L-arabinose isomerase (EC 5.3.1.4), encoded by WP_026630014.1.
- ATP + L-Ribulose → ADP + H+ + L-Ribulose 5-phosphate in the cytosol. L-ribulokinase (L-ribulose) (EC 2.7.1.16), encoded by WP_051350105.1.
- L-Ribulose 5-phosphate ⇌ D-Xylulose 5-phosphate in the cytosol. L-ribulose-phosphate 4-epimerase (EC 5.1.3.4), encoded by WP_026630015.1.
- L-Arginine + H2O → L-Citrulline + Ammonium in the cytosol. Arginine deiminase (EC 3.5.3.6), encoded by WP_026631613.1.
- H2O + Cyclic diguanosine monophosphate → H+ + 5-Phosphoguanylyl(3->5)guanosine in the cytosol. 3,5-cyclic-nucleotide phosphodiesterase, encoded by WP_026629088.1 or WP_026630021.1 or WP_026632889.1 or WP_051350302.1 or WP_084439839.1.
- Cytidine + H2O → Cytosine + D-Ribose in the cytosol. Cytidine hydrolase (EC 3.2.2.8), encoded by WP_035361627.1.
- ATP + D-Ribose → ADP + H+ + Alpha-D-Ribose 5-phosphate in the cytosol. Ribokinase (EC 2.7.1.15), encoded by WP_026630146.1 or WP_026631068.1 or WP_026631678.1.
- H2O + Alpha-D-Ribose 5-phosphate → Phosphate + D-Ribose in the cytosol. Ribose 5-phosphate phosphatase, encoded by WP_026628397.1.
- ATP + Deoxyribose → 2-Deoxy-D-ribose 5-phosphate + ADP + H+ in the cytosol. Deoxyribokinase (EC 2.7.1.15), encoded by WP_026631068.1 or WP_026631678.1.
- 2-Deoxy-D-ribose 5-phosphate → Acetaldehyde + Glyceraldehyde 3-phosphate in the cytosol. Deoxyribose-phosphate aldolase (EC 4.1.2.4), encoded by WP_026629520.1.
- Acetaldehyde + H2O + Nicotinamide adenine dinucleotide → Acetate + 2 H+ + Nicotinamide adenine dinucleotide - reduced in the cytosol. Aldehyde dehydrogenase (acetaldehyde, NAD) (EC 1.2.1.5), encoded by WP_026629911.1 or WP_026629923.1 or WP_026630656.1 or WP_026630883.1 or WP_026631175.1.
- 2-Dehydro-3-deoxy-D-galactonate 6-phosphate ⇌ Glyceraldehyde 3-phosphate + Pyruvate in the cytosol. 2-dehydro-3-deoxy-6-phosphogalactonate aldolase (EC 4.1.2.55), no gene assigned.
- D-Tagatose 1,6-biphosphate ⇌ Dihydroxyacetone phosphate + Glyceraldehyde 3-phosphate in the cytosol. Tagatose-bisphosphate aldolase (EC 4.1.2.40), no gene assigned.
- Dihydroxyacetone phosphate + H2O → Dihydroxyacetone + Phosphate in the cytosol. Alkaline phosphatase (EC 3.1.3.2), encoded by WP_026629093.1.
- Glycerol 3-phosphate + Nicotinamide adenine dinucleotide phosphate ⇌ Dihydroxyacetone phosphate + H+ + Nicotinamide adenine dinucleotide phosphate - reduced in the cytosol. Glycerol-3-phosphate dehydrogenase (NADP) (EC 1.1.1.94), encoded by WP_026628407.1.
- L-Rhamnulose 1-phosphate ⇌ Dihydroxyacetone phosphate + L-Lactaldehyde in the cytosol. Rhamnulose-1-phosphate aldolase (EC 4.1.2.19), no gene assigned.
- H2O + L-Lactaldehyde + Nicotinamide adenine dinucleotide → 2 H+ + L-Lactate + Nicotinamide adenine dinucleotide - reduced in the cytosol. Lactaldehyde dehydrogenase (EC 1.2.1.22), encoded by WP_026630656.1.
- Methylisocitrate ⇌ Pyruvate + Succinate in the cytosol. Methylisocitrate lyase (EC 4.1.3.30), encoded by WP_026628628.1.
- D-tartrate → H2O + Oxaloacetate in the cytosol. D(-)-tartrate dehydratase (EC 4.2.1.81), encoded by WP_026632949.1.
- H2O + Oxaloacetate + Propanoyl-CoA → 2-Methylcitrate + Coenzyme A + H+ in the cytosol. 2-methylcitrate synthase (EC 2.3.3.5), no gene assigned.
- 2-Methylcitrate → Cis-2-Methylaconitate + H2O in the cytosol. 2-methylcitrate dehydratase (EC 4.2.1.79), no gene assigned.
- Cis-2-Methylaconitate + H2O ⇌ Methylisocitrate in the cytosol. 2-methylisocitrate dehydratase (EC 4.2.1.99), encoded by WP_026631522.1.
- L-Galactonate + Nicotinamide adenine dinucleotide → H+ + Nicotinamide adenine dinucleotide - reduced + D-Tagaturonate in the cytosol. L-galactonate oxidoreductase (EC 1.1.1.), encoded by WP_026630435.1.
- D-Galacturonate ⇌ D-Tagaturonate in the cytosol. Glucuronate isomerase (D-galacturonate) (EC 5.3.1.12), encoded by WP_026629337.1.
- D-Altronate + Nicotinamide adenine dinucleotide ⇌ H+ + Nicotinamide adenine dinucleotide - reduced + D-Tagaturonate in the cytosol. Tagaturonate reductase (EC 1.1.1.58), encoded by WP_026628386.1 or WP_084439470.1.
- D-Galactonate → 2-Dehydro-3-deoxy-D-galactonate + H2O in the cytosol. Galactonate dehydratase (EC 4.2.1.6), encoded by WP_026628953.1.
- 2-Dehydro-3-deoxy-D-galactonate + ATP → 2-Dehydro-3-deoxy-D-galactonate 6-phosphate + ADP + H+ in the cytosol. 2-dehydro-3-deoxygalactonokinase (EC 2.7.1.58), no gene assigned.
- H2O + Melibiose → D-Galactose + D-Glucose in the cytosol. A-galactosidase (melibiose) (EC 3.2.1.22), encoded by WP_035361195.1 or WP_051350202.1.
- ATP + D-Galactose ⇌ ADP + Alpha-D-Galactose 1-phosphate + H+ in the cytosol. Galactokinase (EC 2.7.1.6), encoded by WP_026630623.1 or WP_026632946.1 or WP_035360198.1.
- Alpha-D-Galactose 1-phosphate + UDPglucose ⇌ D-Glucose 1-phosphate + UDPgalactose in the cytosol. UDPglucose--hexose-1-phosphate uridylyltransferase (EC 2.7.7.12), no gene assigned.
- D-Glucose 1-phosphate ⇌ D-Glucose 6-phosphate in the cytosol. Phosphoglucomutase (EC 5.4.2.5), encoded by WP_026628480.1 or WP_026631256.1.
- UDPglucose ⇌ UDPgalactose in the cytosol. UDPglucose 4-epimerase (EC 5.1.3.2), encoded by WP_026628436.1 or WP_026628796.1 or WP_026631285.1 or WP_026631988.1 or WP_026633038.1.
- L-Glutamate + Glyoxylate → 2-Oxoglutarate + Glycine in the cytosol. Glycine transaminase (EC 2.6.1.44), encoded by WP_026630675.1.
- D-Glucuronate ⇌ D-Fructuronate in the cytosol. Glucuronate isomerase (D-glucuronate) (EC 5.3.1.12), encoded by WP_026629337.1.
- D-Mannonate + Nicotinamide adenine dinucleotide ⇌ D-Fructuronate + H+ + Nicotinamide adenine dinucleotide - reduced in the cytosol. Mannonate oxidoreductase (EC 1.1.1.57), no gene assigned.
- Hydroxypyruvate ⇌ 2-Hydroxy-3-oxopropanoate in the cytosol. Hydroxypyruvate isomerase (EC 5.3.1.22), encoded by WP_026628583.1 or WP_026631193.1.
- 2-Hydroxy-3-oxopropanoate + H+ + Nicotinamide adenine dinucleotide - reduced ⇌ (R)-Glycerate + Nicotinamide adenine dinucleotide in the cytosol. Tartronate semialdehyde reductase (EC 1.1.1.60), no gene assigned.
- H+ + Hydroxypyruvate + Nicotinamide adenine dinucleotide - reduced → (R)-Glycerate + Nicotinamide adenine dinucleotide in the cytosol. Hydroxypyruvate reductase (NADH) (EC 1.1.1.81), encoded by WP_026628364.1 or WP_026629697.1 or WP_026632908.1.
- H+ + Hydroxypyruvate + Nicotinamide adenine dinucleotide phosphate - reduced → (R)-Glycerate + Nicotinamide adenine dinucleotide phosphate in the cytosol. Hydroxypyruvate reductase (NADPH) (EC 1.1.1.81), encoded by WP_026628364.1.
- Myo-Inositol + Nicotinamide adenine dinucleotide phosphate ⇌ H+ + Nicotinamide adenine dinucleotide phosphate - reduced + 2-Inosose in the cytosol. Ketoinositol reductase, encoded by WP_026630396.1 or WP_026630904.1.
- H2O + Lactose → D-Galactose + D-Glucose in the cytosol. B-galactosidase (EC 3.2.1.23), encoded by WP_035361474.1 or WP_084439468.1.
- L-Lyxose → L-Xylulose in the cytosol. Lyxose isomerase (EC 5.3.1.-), no gene assigned.
- ATP + L-Xylulose → ADP + H+ + L-Xylulose 5-phosphate in the cytosol. L-xylulokinase (EC 2.7.1.53), encoded by WP_051350105.1.
- L-Xylulose 5-phosphate → L-Ribulose 5-phosphate in the cytosol. L-xylulose 5-phosphate 3-epimerase (EC 5.1.3.22), encoded by WP_026630015.1.
- Succinyl-CoA → (S)-Methylmalonyl-CoA in the cytosol. Methylmalonyl-CoA mutase, encoded by WP_026631589.1.
- H+ + (S)-Methylmalonyl-CoA → CO2 + Propanoyl-CoA in the cytosol. Methylmalonyl-CoA decarboxylase (EC 4.1.1.9), no gene assigned.
- Phosphate + Propanoyl-CoA → Coenzyme A + Propanoyl phosphate in the cytosol. Phosphate acetyltransferase (EC 2.3.1.8), encoded by WP_026631693.1.
- ADP + Propanoyl phosphate ⇌ ATP + Propionate (n-C3:0) in the cytosol. Propionate kinase (EC 2.7.2.15), encoded by WP_026631692.1.
- ATP + Coenzyme A + Propionate (n-C3:0) → ADP + Phosphate + Propanoyl-CoA in the cytosol. Acetate-CoA ligase (ADP-forming) (EC 6.2.1.13), encoded by WP_026630847.1.
- (R)-Methylmalonyl-CoA ⇌ (S)-Methylmalonyl-CoA in the cytosol. Methylmalonyl-CoA epimerase (EC 5.1.99.1), encoded by WP_035360236.1.
- Succinyl-CoA → (R)-Methylmalonyl-CoA in the cytosol. Methylmalonyl-CoA mutase (EC 5.4.99.2), encoded by WP_026631589.1 or (WP_026631588.1 and WP_026631589.1).
- D-Mannonate → 2-Dehydro-3-deoxy-D-gluconate + H2O in the cytosol. D-mannonate hydrolyase (EC 4.2.1.8), encoded by WP_026629338.1.
- ATP + D-Tagatose 6-phosphate → ADP + H+ + D-Tagatose 1,6-biphosphate in the cytosol. Phosphofructokinase (EC 2.7.1.56), encoded by WP_026628635.1 or WP_026630569.1.
- 2-Phosphoglycolate + H2O → Glycolate + Phosphate in the cytosol. Phosphoglycolate phosphatase (EC 3.1.3.18), encoded by WP_026630804.1 or WP_026631679.1.
- D-Mannose 1-phosphate ⇌ D-Mannose 6-phosphate in the cytosol. Phosphomannomutase (EC 5.4.2.8), encoded by WP_026631295.1 or WP_026632666.1.
- H2O + D-Mannose 6-phosphate → D-Mannose + Phosphate in the cytosol. Mannose 6-phosphate phosphatase, encoded by WP_026628397.1.
- ATP + D-Mannose → ADP + H+ + D-Mannose 6-phosphate in the cytosol. Hexokinase (D-mannose:ATP) (EC 2.7.1.7), encoded by WP_026630382.1.
- L-Rhamnose ⇌ L-Rhamnulose in the cytosol. L-rhamnose isomerase (EC 5.3.1.14), encoded by WP_026630610.1.
- ATP + L-Rhamnulose → ADP + H+ + L-Rhamnulose 1-phosphate in the cytosol. Rhamnulokinase (EC 2.7.1.5), encoded by WP_026632330.1.
- H2O + Sucrose → D-Fructose + D-Glucose in the cytosol. Sucrose hydrolyzing enzyme (EC 3.2.1.48), encoded by WP_051350098.1.
- H2O + Alpha,alpha'-Trehalose 6-phosphate → D-Glucose 6-phosphate + D-Glucose in the cytosol. Trehalose-6-phosphate hydrolase (EC 3.2.1.93), encoded by WP_026628306.1 or WP_026630364.1 or WP_051350098.1.
- H2O + Trehalose → 2 D-Glucose in the periplasm. Alpha,alpha-trehalase (periplasm) (EC 3.2.1.28), encoded by WP_084439333.1.
- H2O + Uridine → D-Ribose + Uracil in the cytosol. Uridine hydrolase (EC 3.2.2.3), encoded by WP_035361627.1.
- D-Xylose ⇌ D-Xylulose in the cytosol. Xylose isomerase (EC 5.3.1.5), encoded by WP_026630704.1.
- ATP + D-Xylulose → ADP + H+ + D-Xylulose 5-phosphate in the cytosol. Xylulokinase (EC 2.7.1.17), encoded by WP_026629349.1 or WP_051350105.1.
- Glycerol 3-phosphate + H2O → Glycerol + Phosphate in the cytosol. Glycerol-3-phosphatase (EC 3.1.3.21), encoded by WP_026628397.1.
- ATP + Glycerol → ADP + Glycerol 3-phosphate + H+ in the cytosol. Glycerol kinase (EC 2.7.1.30), encoded by WP_026629566.1 or WP_026631421.1.

Genes: WP_026628364.1, WP_026630240.1, WP_026632033.1, WP_026628962.1, WP_026630847.1, WP_026631936.1, WP_026628334.1, WP_026629911.1, WP_026629923.1, WP_026630656.1, WP_026630883.1, WP_026631175.1, WP_026629093.1, WP_026628393.1, WP_026631651.1, WP_026630362.1, WP_026628516.1, WP_026630014.1, WP_026631613.1, WP_026629088.1, WP_026630021.1, WP_026632889.1, WP_051350302.1, WP_084439839.1, WP_035361627.1, WP_026629336.1, WP_026631068.1, WP_026631678.1, WP_026629520.1, WP_026632949.1, WP_026628397.1, WP_026628407.1, WP_026629652.1, WP_026630435.1, WP_026628953.1, WP_026630623.1, WP_026632946.1, WP_035360198.1, WP_035361195.1, WP_051350202.1, WP_026629566.1, WP_026631421.1, WP_026630675.1, WP_026630781.1, WP_026629337.1, WP_026630382.1, WP_026631075.1, WP_026628583.1, WP_026631193.1, WP_026629697.1, WP_026632908.1, WP_026630396.1, WP_026630904.1, WP_035361474.1, WP_084439468.1, WP_026629751.1, WP_026632236.1, WP_026628628.1, WP_026631522.1, WP_051350098.1, WP_035360236.1, WP_026631589.1, WP_026631588.1, WP_026629338.1, WP_026632892.1, WP_026630365.1, WP_084439707.1, WP_026628635.1, WP_026630569.1, WP_026630804.1, WP_026631679.1, WP_026628480.1, WP_026631256.1, WP_026631295.1, WP_026632666.1, WP_026631692.1, WP_026631693.1, WP_026630146.1, WP_051350105.1, WP_026630015.1, WP_026630610.1, WP_026632330.1, WP_026628386.1, WP_084439470.1, WP_026628306.1, WP_026630364.1, WP_084439333.1, WP_026628436.1, WP_026628796.1, WP_026631285.1, WP_026631988.1, WP_026633038.1, WP_026630704.1, WP_026629349.1

Subsystem: Alternate Carbon Metabolism